Ubiquinone and other terpenoid-quinone biosynthesis in Streptococcus dysgalactiae subsp equisimilis SK1250
Subsystem of AGORA2 Streptococcus dysgalactiae subsp equisimilis SK1250, a genome-scale metabolic model of Streptococcus dysgalactiae subsp equisimilis SK1250, version 2.01. It holds 9 reactions and 1 gene.

- 2-Octaprenyl-6-methoxyphenol + 2 ATP + 3 H2O + NAD+ -> 2-Octaprenyl-6-methoxy-1,4-benzoquinol + 2 ADP + 3 H+ + NADH + 2 phosphate in the cytosol. 2-octaprenyl-6-methoxyphenol hydroxylase (anaerobic) (EC 1.14.13.-), no gene assigned.
- 2-Octaprenyl-6-methoxy-1,4-benzoquinol + S-Adenosyl-L-methionine -> 2-Octaprenyl-3-methyl-6-methoxy- 1,4-benzoquinol + S-Adenosyl-L-homocysteine + H+ in the cytosol. 2-Octaprenyl-6-methoxy-benzoquinol methylase (EC 2.1.1.201), no gene assigned.
- 2-Octaprenyl-3-methyl-6-methoxy- 1,4-benzoquinol + 2 ATP + 3 H2O + NAD+ -> 2-Octaprenyl-3-methyl-5-hydroxy-6-methoxy-1,4-benzoquinol + 2 ADP + 3 H+ + NADH + 2 phosphate in the cytosol. 2-Octaprenyl-3-methyl-6-methoxy-1,4-benzoquinol hydroxylase (anaerobic) (EC 1.14.13.-), no gene assigned.
- 2-Octaprenyl-3-methyl-5-hydroxy-6-methoxy-1,4-benzoquinol + S-Adenosyl-L-methionine -> S-Adenosyl-L-homocysteine + H+ + Ubiquinol-8 in the cytosol. 3-Dimethylubiquinonol 3-methyltransferase (EC 2.1.1.64), no gene assigned.
- S-Adenosyl-L-homocysteine + H+ + Menaquinone 7 -> 2-Demethylmenaquinone 7 + S-Adenosyl-L-methionine in the cytosol. S-adenosylmethione:2-demthylmenaquinone methyltransferase (menaquinone 7), reversed (EC 2.1.1.163), no gene assigned.
- 2-Demethylmenaquinone 7 + CO2 + NADH + Diphosphate -> 1,4-Dihydroxy-2-naphthoate + all-trans-Heptaprenyl diphosphate + NAD+ in the cytosol. 1,4-dihydroxy-2-naphthoate polyprenyltransferase (EC 2.5.1.74), no gene assigned.
- 1,4-Dihydroxy-2-naphthoate + all-trans-Octaprenyl diphosphate -> 2-Demethylmenaquinone 8 + CO2 + H+ + Diphosphate in the cytosol. 1,4-dihydroxy-2-naphthoate octaprenyltransferase, encoded by 1005706.3.360.peg.
- 2-Demethylmenaquinone 8 + S-Adenosyl-L-methionine -> S-Adenosyl-L-homocysteine + H+ + Menaquinone 8 in the cytosol. S-adenosylmethione:2-demthylmenaquinone methyltransferase (menaquinone 8), no gene assigned.
- 2-Octaprenylphenol + 2 ATP + 3 H2O + NAD+ -> 2-Octaprenyl-6-hydroxyphenol + 2 ADP + 3 H+ + NADH + 2 phosphate in the cytosol. 2-Octaprenylphenol hydroxylase (anaerobic), no gene assigned.